Cell cycle organisation > DNA replication > elongation > single-stranded-DNA binding RPA complex > component RPA3
Arabidopsis thaliana, MapMan bin assignment (PLAZA 5.0)

Identifier: 13.2.3.5.3
Parent bin: Cell cycle organisation > DNA replication > elongation > single-stranded-DNA binding RPA complex

Genes assigned to this bin (2):
- AT3G52630 (Nucleic acid-binding, OB-fold-like protein)
- AT4G18590 (Nucleic acid-binding, OB-fold-like protein)
